[NiFe] hydrogenase maturation in Methylomonas denitrificans

Class: Protein modification. Proteins placed by automatic annotation (unreviewed entries).

Member. Genes: JT25_006565 (A0A126T243)
  C-terminal L-cysteinyl-[HypE protein] + carbamoyl phosphate + ATP + H2O = C-terminal S-carboxamide-L-cysteinyl-[HypE protein] + AMP + phosphate + diphosphate + H(+) [RHEA:55636]
